Organism: Brassica oleracea
Source: MapMan bin assignment (PLAZA 5.0)

Genes assigned to this bin (1):
- BolC1t00922H

MapMan bin: Cell cycle organisation > mitosis and meiosis > sister chromatid separation > spindle assembly checkpoint machinery > checkpoint protein (TANMEI)
Identifier: 13.3.4.5.7
Parent bin: Cell cycle organisation > mitosis and meiosis > sister chromatid separation > spindle assembly checkpoint machinery
